Organism: Lupinus albus
Source: MapMan bin assignment (PLAZA 5.0)

Peptidase (1):
Lalb_Chr09g0331751

Peptidase (2):
Lalb_Chr01g0017291, Lalb_Chr18g0054261

MapMan bin: Protein homeostasis > proteolysis > metallopeptidase activities > M16 families
Identifier: 19.4.5.4
Parent bin: Protein homeostasis > proteolysis > metallopeptidase activities
Child terms with annotated genes: Protein homeostasis > proteolysis > metallopeptidase activities > M16 families > peptidase (PQQL-like) (1); Protein homeostasis > proteolysis > metallopeptidase activities > M16 families > peptidase (Nardilysin-like) (2)
